Tricarboxylic acid cycle in Erwinia billingiae Eb661

Class: Carbohydrate metabolism. Proteins placed by automatic annotation (unreviewed entries).

Sub-pathway: succinate from succinyl-CoA (ligase route)
Step 1 of 1: succinate--CoA ligase (ADP-forming) (EC 6.2.1.5); succinate--CoA ligase (GDP-forming) (EC 6.2.1.4). Genes: sucC (EbC_13010, D8MPS5), sucD (EbC_13020, D8MPS6)
  succinate + ATP + CoA = succinyl-CoA + ADP + phosphate [RHEA:17661]
  GTP + succinate + CoA = succinyl-CoA + GDP + phosphate [RHEA:22120]

Sub-pathway: fumarate from succinate (eukaryal route)
Step 1 of 1: succinate dehydrogenase (EC 1.3.5.1). Genes: sdhA (EbC_12970, D8MPS1)
  a quinone + succinate = fumarate + a quinol [RHEA:40523]

Sub-pathway: (S)-malate from fumarate
Step 1 of 1: fumarate hydratase (EC 4.2.1.2). Genes: fumC (EbC_19740, D8MRP8)
  (S)-malate = fumarate + H2O [RHEA:12460]

Sub-pathway: oxaloacetate from (S)-malate (quinone route)
Step 1 of 1: malate dehydrogenase (quinone) (EC 1.1.5.4). Genes: mqo (EbC_01410, D8MKL6), mqo (EbC_11870, D8MPG1)
  (S)-malate + a quinone = a quinol + oxaloacetate [RHEA:46012]

Sub-pathway: isocitrate from oxaloacetate
Step 1 of 2: citrate synthase (unknown stereospecificity) (EC 2.3.3.16); citrate (Si)-synthase (EC 2.3.3.1). Genes: gltA (EbC_12940, D8MPR8)
  oxaloacetate + acetyl-CoA + H2O = citrate + CoA + H(+) [RHEA:16845]
Step 2 of 2: aconitate hydratase (EC 4.2.1.3). Genes: acnA (EbC_23630, D8MST7)
  citrate = D-threo-isocitrate [RHEA:10336]
Step 2 of 2: aconitate hydratase (EC 4.2.1.3); 2-methylisocitrate dehydratase (EC 4.2.1.99). Genes: acnB (EbC_07510, D8MN75)
  citrate = D-threo-isocitrate [RHEA:10336]
  (2S,3R)-3-hydroxybutane-1,2,3-tricarboxylate = 2-methyl-cis-aconitate + H2O [RHEA:17941]

Not placed at a step:
Other members. Genes: sdhD (EbC_12960, D8MPS0)
